Organism: Polystyrenella longa. Proteins placed by automatic annotation (unreviewed entries).

Sub-pathway: dUMP from dCTP
Step 1 of 1: dCTP deaminase (dUMP-forming) (EC 3.5.4.30). Genes: dcd (Pla110_03830, A0A518CHH2)
  dCTP + 2 H2O = dUMP + NH4(+) + diphosphate [RHEA:19205]

Pathway: dUMP biosynthesis (pyrimidine metabolism) in Polystyrenella longa.
